L484_011776 targets
Morus notabilis, PlantRegMap

Method: promoter motif matches that lie in conserved elements or pass the FunTFBS conservation filter

Targets with a functional binding site (FunTFBS) (4):
L484_004439, L484_008209, L484_008210, L484_015624

Targets with a motif in a conserved element (34):
hypothetical, L484_001173, L484_004454, L484_005179, L484_005213, L484_009007, L484_009700, L484_010091, L484_010275, L484_013127, L484_013519, L484_013723, L484_014575, L484_015448, L484_015877, L484_016567, L484_016626, L484_017356, L484_017996, L484_018515, L484_019531, L484_019569, L484_020071, L484_020139, L484_020305,
L484_020866, L484_021395, L484_021405, L484_021515, L484_022912, L484_023076, L484_023399, L484_027426, L484_027829
